A KEGG organism pathway
Organism: Campylobacter volucris (Prokaryotes > Bacteria > Campylobacterota > Campylobacter)
Genes are placed on KEGG's reference pathway by orthology. The organism may not use every step.

Reaction sequence 1
1) D-Fructose 6-phosphate => D-Glucosamine 6-phosphate. L-Glutamine + D-Fructose 6-phosphate <=> L-Glutamate + D-Glucosamine 6-phosphate (R00768, EC 2.6.1.16). Catalysed by glutamine---fructose-6-phosphate transaminase (isomerizing): glmS (CVOL_0415).
2) D-Glucosamine 6-phosphate <=> alpha-D-Glucosamine 1-phosphate. alpha-D-Glucosamine 1-phosphate <=> D-Glucosamine 6-phosphate (R02060, EC 5.4.2.10). Catalysed by phosphoglucosamine mutase: glmM (CVOL_1547).
3) alpha-D-Glucosamine 1-phosphate => N-Acetyl-alpha-D-glucosamine 1-phosphate. Acetyl-CoA + alpha-D-Glucosamine 1-phosphate <=> CoA + N-Acetyl-alpha-D-glucosamine 1-phosphate (R05332, EC 2.3.1.157). Catalysed by bifunctional UDP-N-acetylglucosamine pyrophosphorylase / glucosamine-1-phosphate N-acetyltransferase: glmU (CVOL_0954).
4) N-Acetyl-alpha-D-glucosamine 1-phosphate => UDP-N-acetyl-alpha-D-glucosamine. UTP + N-Acetyl-alpha-D-glucosamine 1-phosphate <=> Diphosphate + UDP-N-acetyl-alpha-D-glucosamine (R00416, EC 2.7.7.23). Catalysed by bifunctional UDP-N-acetylglucosamine pyrophosphorylase / glucosamine-1-phosphate N-acetyltransferase: glmU.
5) UDP-N-acetyl-alpha-D-glucosamine => UDP-N-acetyl-3-(1-carboxyvinyl)-D-glucosamine. Phosphoenolpyruvate + UDP-N-acetyl-alpha-D-glucosamine <=> UDP-N-acetyl-3-(1-carboxyvinyl)-D-glucosamine + Orthophosphate (R00660, EC 2.5.1.7). Catalysed by UDP-N-acetylglucosamine 1-carboxyvinyltransferase: murA (CVOL_0727).
6) UDP-N-acetyl-3-(1-carboxyvinyl)-D-glucosamine => UDP-N-acetylmuramate. UDP-N-acetylmuramate + NAD+ <=> UDP-N-acetyl-3-(1-carboxyvinyl)-D-glucosamine + NADH + H+ (R03191, EC 1.3.1.98). Catalysed by UDP-N-acetylmuramate dehydrogenase: murB (CVOL_0149). Alternatively: UDP-N-acetylmuramate + NADP+ <=> UDP-N-acetyl-3-(1-carboxyvinyl)-D-glucosamine + NADPH + H+ (R03192, EC 1.3.1.98). Catalysed by UDP-N-acetylmuramate dehydrogenase: murB.

Reaction sequence 2 (genes listed for only part of it)
1) alpha-D-Glucose => alpha-D-Glucose 6-phosphate. Reaction R01786 or R02189. No gene is listed for this step.
2) alpha-D-Glucose 6-phosphate <=> D-Glucose 1-phosphate. D-Glucose 1-phosphate <=> alpha-D-Glucose 6-phosphate (R00959, EC 5.4.2.2). Catalysed by phosphomannomutase / phosphoglucomutase: CVOL_0251.
3) D-Glucose 1-phosphate <=> UDP-glucose. UTP + D-Glucose 1-phosphate <=> Diphosphate + UDP-glucose (R00289, EC 2.7.7.9). Catalysed by UTP--glucose-1-phosphate uridylyltransferase: galU (CVOL_0245).

Reaction sequence 3 (genes listed for only part of it)
1) UDP-glucose => UDP-glucuronate. UDP-glucose + H2O + 2 NAD+ <=> UDP-glucuronate + 2 NADH + 2 H+ (R00286, EC 1.1.1.22). Catalysed by UDPglucose 6-dehydrogenase: CVOL_0294, CVOL_0301.
2) UDP-glucuronate => UDP-D-xylose. UDP-glucuronate <=> UDP-D-xylose + CO2 (R01384, EC 4.1.1.35). Catalysed by UDP-glucuronate decarboxylase: CVOL_0300.
3) UDP-D-xylose <=> UDP-L-arabinose. Reaction R01473. No gene is listed for this step.

Further reactions
  D-Mannose 6-phosphate <=> D-Mannose 1-phosphate (R01818, EC 5.4.2.8). Catalysed by phosphomannomutase / phosphoglucomutase: CVOL_0251.
  UDP-glucose <=> UDP-alpha-D-galactose (R00291, EC 5.1.3.2). Catalysed by UDP-glucose 4-epimerase: gne (CVOL_1228).
  alpha-D-Glucose 6-phosphate <=> beta-D-Fructose 6-phosphate (R02740, EC 5.3.1.9). Catalysed by glucose-6-phosphate isomerase: pgi (CVOL_0244).
  alpha-D-Glucose 6-phosphate <=> D-Fructose 6-phosphate (R13199, EC 5.3.1.9). Catalysed by glucose-6-phosphate isomerase: pgi.
  D-Glucose 1-phosphate <=> CDP-glucose. CTP + D-Glucose 1-phosphate <=> Diphosphate + CDP-glucose (R00956, EC 2.7.7.33). Catalysed by glucose-1-phosphate cytidylyltransferase: CVOL_0299.

Other genes on the map
  CVOL_1045: aminotransferase, DegT/DnrJ/EryC1/StrS family [K13017; EC 2.6.1.98]
  pseB (CVOL_1277): UDP-N-acetylglucosamine 4,6-dehydratase [K15894; EC 4.2.1.115]
  pseC (CVOL_1278): UDP-2-acetamido-2,6-dideoxy-beta-L-arabino-hex-4-ulose aminotransferase [K15895; EC 2.6.1.92]
  CVOL_1308: UDP-4-amino-4,6-dideoxy-beta-L-AltNAc o-acetyltransferase (2 domains) [K15896; EC 2.3.1.202]
  pseG (CVOL_1307): UDP-2,4-diacetamido-2,4, 6-trideoxy-beta-L-altropyranosyl transferase [K15897; EC 3.6.1.57]
  pseI (CVOL_0160): pseudaminic acid synthase [K15898; EC 2.5.1.97]
  pseF (CVOL_1304): CMP-pseudaminic acid synthetase [K15899; EC 2.7.7.81]
  pglF (CVOL_1237): UDP-N-acetylglucosamine C-6 dehydratase [K15912; EC 4.2.1.135]
  pglE (CVOL_1236): UDP-4-amino-4,6-dideoxy-alpha-D-N-acetyl-D-glucosamine transaminase [K15910; EC 2.6.1.34]
  pglD (CVOL_1235): UDP-4-amino-4,6-dideoxy-alpha-D-N-acetyl-D-glucosamine N-acetyltransferase [K15913; EC 2.3.1.203]
  legG (CVOL_1213): GDP-2,4-diacetamido-2,4, 6-trideoxy-alpha-D-glucopyranose hydrolase / 2-epimerase [K18429; EC 3.2.1.184]
  legI (CVOL_1214): legionaminic acid synthase [K18430; EC 2.5.1.101]
  legF (CVOL_1210): CMP-legionaminic acid synthetase [K18431; EC 2.7.7.82]

The pathway described above: Amino sugar and nucleotide sugar metabolism - Campylobacter volucris
KEGG pathway cvo00520
Class: Metabolism > Glycan biosynthesis and metabolism

Modules complete in this genome
  UDP-GlcNAc biosynthesis, prokaryotes, Fru-6P => UDP-GlcNAc (M00909)
  UDP-MurNAc biosynthesis, Fru-6P => UDP-MurNAc (M00995)
